Riboflavin metabolism - Musicola paradisiaca
KEGG pathway dda00740
Organism: Musicola paradisiaca (Prokaryotes > Bacteria > Enterobacteria > Musicola)
The steps and any description are KEGG's general ones. This genome's genes are matched to them by orthology.
Class: Metabolism > Metabolism of cofactors and vitamins

Riboflavin biosynthesis, plants and bacteria, GTP => riboflavin/FMN/FAD (module M00125, complete in this genome)
1) GTP => 2,5-Diamino-6-(5-phospho-D-ribosylamino)pyrimidin-4(3H)-one. GTP + 4 H2O <=> Formate + 2,5-Diamino-6-(5-phospho-D-ribosylamino)pyrimidin-4(3H)-one + 2 Orthophosphate (R00425, EC 3.5.4.25). Catalysed by GTP cyclohydrolase II: Dd703_1699.
2) 2,5-Diamino-6-(5-phospho-D-ribosylamino)pyrimidin-4(3H)-one => 5-Amino-6-(5'-phosphoribosylamino)uracil. 2,5-Diamino-6-(5-phospho-D-ribosylamino)pyrimidin-4(3H)-one + H2O <=> 5-Amino-6-(5'-phosphoribosylamino)uracil + Ammonia (R03459, EC 3.5.4.26). Catalysed by diaminohydroxyphosphoribosylaminopyrimidine deaminase / 5-amino-6-(5-phosphoribosylamino)uracil reductase: Dd703_2899.
3) 5-Amino-6-(5'-phosphoribosylamino)uracil => 5-Amino-6-(5'-phospho-D-ribitylamino)uracil. 5-Amino-6-(5'-phospho-D-ribitylamino)uracil + NADP+ <=> 5-Amino-6-(5'-phosphoribosylamino)uracil + NADPH + H+ (R03458, EC 1.1.1.193). Catalysed by diaminohydroxyphosphoribosylaminopyrimidine deaminase / 5-amino-6-(5-phosphoribosylamino)uracil reductase: Dd703_2899.
4) 5-Amino-6-(5'-phospho-D-ribitylamino)uracil => 5-Amino-6-(1-D-ribitylamino)uracil. 5-Amino-6-(5'-phospho-D-ribitylamino)uracil + H2O <=> 5-Amino-6-(1-D-ribitylamino)uracil + Orthophosphate (R07280, EC 3.1.3.104). Catalysed by FMN hydrolase / 5-amino-6-(5-phospho-D-ribitylamino)uracil phosphatase: Dd703_0235.
5) New starting compound: D-Ribulose 5-phosphate => L-3,4-Dihydroxybutan-2-one 4-phosphate. D-Ribulose 5-phosphate <=> L-3,4-Dihydroxybutan-2-one 4-phosphate + Formate (R07281, EC 4.1.99.12). Catalysed by 3,4-dihydroxy 2-butanone 4-phosphate synthase: Dd703_3185.
6) 5-Amino-6-(1-D-ribitylamino)uracil + L-3,4-Dihydroxybutan-2-one 4-phosphate => 6,7-Dimethyl-8-(D-ribityl)lumazine. 5-Amino-6-(1-D-ribitylamino)uracil + L-3,4-Dihydroxybutan-2-one 4-phosphate <=> 6,7-Dimethyl-8-(D-ribityl)lumazine + 2 H2O + Orthophosphate (R04457, EC 2.5.1.78). Catalysed by 6,7-dimethyl-8-ribityllumazine synthase: Dd703_2898.
7) 6,7-Dimethyl-8-(D-ribityl)lumazine => Riboflavin. 2 6,7-Dimethyl-8-(D-ribityl)lumazine <=> Riboflavin + 5-Amino-6-(1-D-ribitylamino)uracil (R00066, EC 2.5.1.9). Catalysed by riboflavin synthase: Dd703_1681.
8) Riboflavin => FMN. ATP + Riboflavin <=> ADP + FMN (R00549, EC 2.7.1.26). Catalysed by riboflavin kinase / FMN adenylyltransferase: Dd703_0586.
9) FMN => FAD. ATP + FMN <=> Diphosphate + FAD (R00161, EC 2.7.7.2). Catalysed by riboflavin kinase / FMN adenylyltransferase: Dd703_0586.

Further reactions
* FMN => Riboflavin. FMN + H2O <=> Riboflavin + Orthophosphate (R00548, EC 3.1.3.102, 3.1.3.2). Catalysed by 4-phytase / acid phosphatase: Dd703_3938; FMN hydrolase / 5-amino-6-(5-phospho-D-ribitylamino)uracil phosphatase: Dd703_0235.
* Riboflavin => Reduced riboflavin. Reduced riboflavin + NADP+ <=> Riboflavin + NADPH + H+ (R05707, EC 1.5.1.41). Catalysed by NAD(P)H-flavin reductase: Dd703_3753.
* FMN => Reduced FMN. Reduced FMN + NAD+ <=> FMN + NADH + H+ (R05705, EC 1.5.1.39, 1.5.1.41). Catalysed by NAD(P)H-flavin reductase: Dd703_3753; FMN reductase [NAD(P)H]: Dd703_3602.
* Dimethylallyl phosphate + Reduced FMN => Prenylated FMNH2. Dimethylallyl phosphate + Reduced FMN <=> Prenylated FMNH2 + Orthophosphate (R11225, EC 2.5.1.129). Catalysed by flavin prenyltransferase: Dd703_2569.
* FMN => Reduced FMN. Reduced FMN + NADP+ <=> FMN + NADPH + H+ (R05706, EC 1.5.1.38, 1.5.1.39). Catalysed by FMN reductase: Dd703_1645; FMN reductase [NAD(P)H]: Dd703_3602.
* Riboflavin => Reduced riboflavin. Reduced riboflavin + NAD+ <=> Riboflavin + NADH + H+ (R09750, EC 1.5.1.41). Catalysed by NAD(P)H-flavin reductase: Dd703_3753.
* Dimethylallyl diphosphate => Dimethylallyl phosphate. Dimethylallyl diphosphate + H2O <=> Dimethylallyl phosphate + Orthophosphate (R12896, EC 3.6.1.-). Catalysed by ADP-ribose diphosphatase: Dd703_3618; phosphatase NudJ: Dd703_2062.
* Prenol => Dimethylallyl phosphate. Prenol + ATP <=> Dimethylallyl phosphate + ADP (R12897, EC 2.7.1.-). Catalysed by hydroxyethylthiazole kinase: Dd703_2712.

Modules complete in this genome
* Riboflavin biosynthesis, plants and bacteria, GTP => riboflavin/FMN/FAD (M00125)
